# Protein modification > phosphorylation > TKL protein kinase superfamily > URK kinase families > protein kinase (URK-1)

Organism: Miscanthus sinensis
Source: MapMan bin assignment (PLAZA 5.0)

Genes assigned to this bin (6):
- Misin03G010500
- Misin03G011600
- Misin11G078700
- Misin11G269500
- Misin12G281900
- MisinT482000

Identifier: 18.4.1.29.1
Parent bin: Protein modification > phosphorylation > TKL protein kinase superfamily > URK kinase families
